Pathway: Cornified envelope formation - Flavobacterium gilvum
KEGG pathway fgl04382
Organism: Flavobacterium gilvum (Prokaryotes > Bacteria > Bacteroidota > Flavobacterium)
Derived from the reference map by orthology, which does not show that the pathway is active here.
Class: Organismal Systems > Development and regeneration

[Genes]
- EM308_14360: short-chain dehydrogenase/reductase [K04708; EC 1.1.1.102]
- EM308_02755: aminopeptidase [K01372; EC 3.4.22.40]
- EM308_14790: histidine ammonia-lyase [K01745; EC 4.3.1.3]
